# Base excision repair - Candidatus Mycalebacterium zealandia
KEGG pathway mzl03410
Organism: Candidatus Mycalebacterium zealandia (Prokaryotes > Bacteria > Thermodesulfobacteriota > Mycalebacterium)
The steps and any description are KEGG's general ones. This genome's genes are matched to them by orthology.
Only part of this genome's gene assignments is listed here.
Class: Genetic Information Processing > Replication and repair

[Genes]
ligA (GKS04_03610): DNA ligase (NAD+) [K01972; EC 6.5.1.2]
polA (GKS04_00640): DNA polymerase I [K02335; EC 2.7.7.7]
recJ (GKS04_00370): single-stranded-DNA-specific exonuclease [K07462; EC 3.1.-.-]
GKS04_02060: uracil-DNA glycosylase [K21929; EC 3.2.2.27]
